# Carbon fixation pathways in prokaryotes - Vreelandella piezotolerans
KEGG pathway hpiz00720
Organism: Vreelandella piezotolerans (Prokaryotes > Bacteria > other Gammaproteobacteria > Vreelandella)
Projected from a reference pathway through KEGG orthologs, so not all of it need apply to this organism.
Class: Metabolism > Energy metabolism

[Phosphate acetyltransferase-acetate kinase pathway, acetyl-CoA => acetate (module M00579, complete in this genome)]
(1) Acetyl-CoA <=> Acetyl phosphate. Acetyl-CoA + Orthophosphate <=> CoA + Acetyl phosphate (R00230, EC 2.3.1.8). Catalysed by phosphate acetyltransferase: pta (GYM47_04515).
(2) Acetyl phosphate <=> Acetate. ATP + Acetate <=> ADP + Acetyl phosphate (R00315, EC 2.7.2.1). Catalysed by acetate kinase: GYM47_04520.

[Reductive citrate cycle (Arnon-Buchanan cycle) (module M00173, partly present)]
(1) Acetyl-CoA => Pyruvate. Reaction R01196 or R10866. No gene is listed for this step.
(2) Pyruvate => Phosphoenolpyruvate. ATP + Pyruvate + H2O <=> AMP + Phosphoenolpyruvate + Orthophosphate (R00199, EC 2.7.9.2). Catalysed by pyruvate, water dikinase: ppsA (GYM47_07870).
(3) Phosphoenolpyruvate => Oxaloacetate. Orthophosphate + Oxaloacetate <=> H2O + Phosphoenolpyruvate + CO2 (R00345, EC 4.1.1.31). Catalysed by phosphoenolpyruvate carboxylase: ppc (GYM47_10125).
(4) Oxaloacetate => (S)-Malate. (S)-Malate + NAD+ <=> Oxaloacetate + NADH + H+ (R00342, EC 1.1.1.37). Catalysed by malate dehydrogenase: GYM47_11565.
(5) (S)-Malate <=> Fumarate. (S)-Malate <=> Fumarate + H2O (R01082, EC 4.2.1.2). Catalysed by fumarate hydratase, class I: GYM47_08845; fumarate hydratase, class II: GYM47_07735.
(6) Fumarate <=> Succinate. Quinone + Succinate <=> Hydroquinone + Fumarate (R02164, EC 1.3.5.1). Catalysed by succinate dehydrogenase flavoprotein subunit: GYM47_05110; succinate dehydrogenase iron-sulfur subunit: GYM47_05115; succinate dehydrogenase cytochrome b subunit: sdhC (GYM47_05100); succinate dehydrogenase membrane anchor subunit: sdhD (GYM47_05105); succinate dehydrogenase flavoprotein subunit: frdA (GYM47_15745); succinate dehydrogenase iron-sulfur subunit: GYM47_15740; succinate dehydrogenase subunit C: GYM47_15735; succinate dehydrogenase subunit D: GYM47_15730.
(7) Succinate => Succinyl-CoA. ATP + Succinate + CoA <=> ADP + Orthophosphate + Succinyl-CoA (R00405, EC 6.2.1.5). Catalysed by succinyl-CoA synthetase alpha subunit: sucD (GYM47_05140); succinyl-CoA synthetase beta subunit: sucC (GYM47_05135).
(8) Succinyl-CoA => 2-Oxoglutarate. Reaction R01197. No gene is listed for this step.
(9) 2-Oxoglutarate => Isocitrate. Isocitrate + NADP+ <=> 2-Oxoglutarate + CO2 + NADPH + H+ (R00267, EC 1.1.1.42). Catalysed by isocitrate dehydrogenase: GYM47_05320.
(10) Isocitrate => cis-Aconitate. Isocitrate <=> cis-Aconitate + H2O (R01900, EC 4.2.1.3). Catalysed by aconitate hydratase: acnA (GYM47_14850), GYM47_16455; aconitate hydratase 2 / 2-methylisocitrate dehydratase: acnB (GYM47_07890).
(11) cis-Aconitate => Citrate. Citrate <=> cis-Aconitate + H2O (R01325, EC 4.2.1.3). Catalysed by aconitate hydratase: acnA, GYM47_16455; aconitate hydratase 2 / 2-methylisocitrate dehydratase: acnB.
(12) Citrate => (3S)-Citryl-CoA. Reaction R01322. No gene is listed for this step.
(13) (3S)-Citryl-CoA => Oxaloacetate + Acetyl-CoA. Reaction R00354. No gene is listed for this step.

[Further reactions]
Acetyl-CoA => Malonyl-CoA. ATP + Acetyl-CoA + HCO3- <=> ADP + Orthophosphate + Malonyl-CoA (R00742, EC 6.4.1.2). Catalysed by acetyl-CoA carboxylase, biotin carboxylase subunit: accC (GYM47_09270); acetyl-CoA carboxylase carboxyl transferase subunit alpha: accA (GYM47_02760); acetyl-CoA carboxylase carboxyl transferase subunit beta: GYM47_07620; acetyl-CoA carboxylase biotin carboxyl carrier protein: GYM47_09265.
Acetoacetyl-CoA => Acetyl-CoA. 2 Acetyl-CoA <=> CoA + Acetoacetyl-CoA (R00238, EC 2.3.1.9). Catalysed by acetyl-CoA C-acetyltransferase: GYM47_01795, GYM47_06465, GYM47_06570.
10-Formyltetrahydrofolate => 5,10-Methenyltetrahydrofolate. 5,10-Methenyltetrahydrofolate + H2O <=> 10-Formyltetrahydrofolate + H+ (R01655, EC 3.5.4.9). Catalysed by methylenetetrahydrofolate dehydrogenase (NADP+) / methenyltetrahydrofolate cyclohydrolase: folD (GYM47_08920).
5,10-Methenyltetrahydrofolate => 5,10-Methylenetetrahydrofolate. 5,10-Methylenetetrahydrofolate + NADP+ <=> 5,10-Methenyltetrahydrofolate + NADPH (R01220, EC 1.5.1.5). Catalysed by methylenetetrahydrofolate dehydrogenase (NADP+) / methenyltetrahydrofolate cyclohydrolase: folD.
5,10-Methylenetetrahydrofolate => 5-Methyltetrahydrofolate. 5-Methyltetrahydrofolate + NAD+ <=> 5,10-Methylenetetrahydrofolate + NADH + H+ (R07168, EC 1.5.1.54). Catalysed by methylenetetrahydrofolate reductase (NADH): metF (GYM47_00320).
Acetate => Acetyl-CoA. ATP + Acetate + CoA <=> AMP + Diphosphate + Acetyl-CoA (R00235, EC 6.2.1.1). Catalysed by acetyl-CoA synthetase: acs (GYM47_14110), GYM47_06475.

[Modules complete in this genome]
Phosphate acetyltransferase-acetate kinase pathway, acetyl-CoA => acetate (M00579)
